Entner-Doudoroff pathway in Kibdelosporangium phytohabitans KLBMP1111

Genome GCF_001302585.1 (Actinomycetota); 1 of 1 orthologous groups present.

- Eda, 2-keto-3-deoxy-6-phosphogluconate aldolase (COG0800; EC 4.1.2.14): AOZ06_RS13990 (WP_054296633.1, 209 aa), AOZ06_RS40575 (WP_054294219.1, 210 aa)
  2-dehydro-3-deoxy-6-phospho-D-gluconate = D-glyceraldehyde 3-phosphate + pyruvate
